Phytohormone action > strigolactone > perception and signal transduction > signal modulator (SMXL)
Oryza sativa Japonica Group, MapMan bin assignment (MapMan store resource 541)

Identifier: 11.9.2.3
Parent bin: Phytohormone action > strigolactone > perception and signal transduction

Genes assigned to this bin (8):
LOC4349825 LOC4351252 LOC4335810 LOC9270601 LOC4330965 LOC9269716 LOC4349543 LOC4345082
